Organism: Ovis aries

Receptors in cell-cell communication lists:
- GALR2: listed by ConnectomeDB2025; inferred from the human pair; PMID 24517231, 30305242
- GALR3: listed by ConnectomeDB2025; inferred from the human pair; PMID 24517231, 30305242

Ligand: SPX